Chorismate biosynthesis in Salibacterium qingdaonense

Class: Metabolic intermediate biosynthesis. Proteins placed by automatic annotation (unreviewed entries).

Sub-pathway: chorismate from D-erythrose 4-phosphate and phosphoenolpyruvate
Step 2 of 7: 3-dehydroquinate synthase (EC 4.2.3.4). Genes: aroB (SAMN04488054_11021, A0A1I4M431)
  7-phospho-2-dehydro-3-deoxy-D-arabino-heptonate = 3-dehydroquinate + phosphate [RHEA:21968]
Step 3 of 7: 3-dehydroquinate dehydratase (EC 4.2.1.10). Genes: aroD (SAMN04488054_1223, A0A1I4NZW2)
  3-dehydroquinate = 3-dehydroshikimate + H2O [RHEA:21096]
Step 4 of 7: shikimate dehydrogenase (NADP(+)) (EC 1.1.1.25); quinate/shikimate dehydrogenase [NAD(P)(+)] (EC 1.1.1.282); quinate/shikimate dehydrogenase (NAD(+)) (EC 1.1.1.24). Genes: aroE (SAMN04488054_103146, A0A1I4JG58)
  shikimate + NADP(+) = 3-dehydroshikimate + NADPH + H(+) [RHEA:17737]
  shikimate + NAD(+) = 3-dehydroshikimate + NADH + H(+) [RHEA:17741]
  L-quinate + NAD(+) = 3-dehydroquinate + NADH + H(+) [RHEA:22364]
Step 5 of 7: shikimate kinase (EC 2.7.1.71). Genes: aroK (SAMN04488054_1224, A0A1I4NZX8)
  shikimate + ATP = 3-phosphoshikimate + ADP + H(+) [RHEA:13121]
Step 6 of 7: 3-phosphoshikimate 1-carboxyvinyltransferase (EC 2.5.1.19). Genes: aroA (SAMN04488054_107114, A0A1I4LF13)
  3-phosphoshikimate + phosphoenolpyruvate = 5-O-(1-carboxyvinyl)-3-phosphoshikimate + phosphate [RHEA:21256]
Step 7 of 7: chorismate synthase (EC 4.2.3.5). Genes: aroC (SAMN04488054_11022, A0A1I4M456)
  5-O-(1-carboxyvinyl)-3-phosphoshikimate = chorismate + phosphate [RHEA:21020]
